Organism: Mus musculus
Category: Disease

Summary
Hyperlysinemia is an inherited condition characterized by elevated blood levels of the amino acid lysine, a building block of most proteins. Hyperlysinemia is caused by the shortage (deficiency) of the enzyme that breaks down lysine. Hyperlysinemia typically causes no health problems, and most people with elevated lysine levels are unaware that they have this condition. Rarely, people with hyperlysinemia have intellectual disability or behavioral problems. It is not clear whether these problems are due to hyperlysinemia or another cause. Mutations in the AASS gene cause hyperlysinemia.

Reactions and transport
1. Transport: L-Lysine [Cytoplasm] => L-Lysine [Mitochondrion]
2. Transport: L-Lysine [Extracellular Space] => L-Lysine [Cytoplasm]
3. L-Lysine + Oxoglutaric acid + NADPH => Saccharopine + Water + NADP; catalysed by Alpha-aminoadipic semialdehyde synthase, mitochondrial; in Mitochondrion
4. NAD + Saccharopine + Water => L-Glutamic acid + Allysine + NADH; catalysed by Alpha-aminoadipic semialdehyde synthase, mitochondrial; in Mitochondrion
5. NAD + Water + Allysine => Aminoadipic acid + NADH; catalysed by Alpha-aminoadipic semialdehyde dehydrogenase (Aldh5a1); in Mitochondrion
6. Oxoglutaric acid + Aminoadipic acid <=> L-Glutamic acid + Oxoadipic acid; catalysed by Kynurenine/alpha-aminoadipate aminotransferase, mitochondrial; in Mitochondrion
7. Coenzyme A + Oxoadipic acid => Carbon dioxide + Glutaryl-CoA; catalysed by Oxoglutarate dehydrogenase complex (Pdhx, Ogdh, Gsr); EC 1.2.4.2; in Mitochondrion
8. electron-transfer flavoprotein + Glutaryl-CoA => Carbon dioxide + Reduced electron-transfer flavoprotein + Crotonoyl-CoA; catalysed by Glutaryl-CoA dehydrogenase, mitochondrial (Gcdh); EC 1.3.8.6; in Mitochondrion
9. Oxygen + L-Pipecolic acid => (S)-2,3,4,5-Tetrahydropiperidine-2-carboxylate + Hydrogen peroxide; in Peroxisome
10. (S)-2,3,4,5-Tetrahydropiperidine-2-carboxylate + Water <=> Allysine; spontaneous; in Cytoplasm
11. 2 Acetyl-CoA <=> Acetoacetyl-CoA + Coenzyme A; catalysed by Acetyl-CoA acetyltransferase, mitochondrial; in Mitochondrion
12. 3-Hydroxybutyryl-CoA <=> Water + Crotonoyl-CoA; catalysed by Enoyl-CoA hydratase, mitochondrial (Echs1); in Mitochondrion
13. NAD + 3-Hydroxybutyryl-CoA => Acetoacetyl-CoA + Hydrogen Ion + NADH; catalysed by Hydroxyacyl-coenzyme A dehydrogenase, mitochondrial (Hadh); EC 1.1.1.35; in Mitochondrion

Linked pathways
Citric Acid Cycle (SMP0000057) via Acetyl-CoA; Biotin Metabolism (SMP0000066) via L-Lysine

Proteins
Pyruvate dehydrogenase protein X component, mitochondrial (Pdhx, Q8BKZ9); Glutathione reductase, mitochondrial (Gsr, P47791); 2-oxoglutarate dehydrogenase, mitochondrial (Ogdh, Q8K2Z3); Hydroxyacyl-coenzyme A dehydrogenase, mitochondrial (Hadh, Q61425); Succinate-semialdehyde dehydrogenase, mitochondrial (Aldh5a1, Q8BWF0); Glutaryl-CoA dehydrogenase, mitochondrial (Gcdh, Q60759); Enoyl-CoA hydratase, mitochondrial (Echs1, Q8BH95)

Metabolites
(S)-2,3,4,5-Tetrahydropiperidine-2-carboxylate; 3-Hydroxybutyryl-CoA; Acetoacetyl-CoA; Acetyl-CoA; Allysine; Aminoadipic acid; Carbon dioxide; Coenzyme A; Crotonoyl-CoA; Glutaryl-CoA; Hydrogen Ion; Hydrogen peroxide; L-Glutamic acid; L-Lysine; L-Pipecolic acid; NAD; NADH; NADP; NADPH; Oxoadipic acid; Oxoglutaric acid; Oxygen; Reduced electron-transfer flavoprotein; Saccharopine; Water; electron-transfer flavoprotein

Pathway: Hyperlysinemia I, Familial (SMP0120592, PW121848)